A KEGG organism pathway
Organism: Polaribacter sejongensis (Prokaryotes > Bacteria > Bacteroidota > Polaribacter)
Derived from the reference map by orthology, which does not show that the pathway is active here.

[Reactions]
- Succinate + Quinone => Fumarate + Hydroquinone. Quinone + Succinate <=> Hydroquinone + Fumarate (R02164, EC 1.3.5.1). Catalysed by succinate dehydrogenase flavoprotein subunit: NQP51_11390; succinate dehydrogenase iron-sulfur subunit: NQP51_11385; succinate dehydrogenase cytochrome b subunit: NQP51_11395.

[Other genes on the map]
- NQP51_07565: NAD(P)/FAD-dependent oxidoreductase [K03885; EC 1.6.5.9]
- cyoE (NQP51_10660): heme o synthase [K02257; EC 2.5.1.141]
- NQP51_10650: cytochrome c oxidase subunit 3 [K02276; EC 7.1.1.9]
- NQP51_10655: cytochrome c oxidase subunit 3 [K02276; EC 7.1.1.9]
- NQP51_12875: cbb3-type cytochrome c oxidase subunit I [K02274; EC 7.1.1.9]
- NQP51_12870: cytochrome c oxidase subunit II [K02275; EC 7.1.1.9]
- NQP51_12645: COX15/CtaA family protein [K02259; EC 1.17.99.9]
- ccoN (NQP51_08695): cytochrome-c oxidase, cbb3-type subunit I [K15862; EC 7.1.1.9]
- NQP51_08690: CcoQ/FixQ family Cbb3-type cytochrome c oxidase assembly chaperone [K00407]
- NQP51_08685: c-type cytochrome [K00406]
- NQP51_13060: cytochrome ubiquinol oxidase subunit I [K00425; EC 7.1.1.7]
- cydB (NQP51_13065): cytochrome d ubiquinol oxidase subunit II [K00426; EC 7.1.1.7]
- atpA (NQP51_11035): F0F1 ATP synthase subunit alpha [K02111; EC 7.1.2.2, 7.2.2.1]
- atpD (NQP51_09955): F0F1 ATP synthase subunit beta [K02112; EC 7.1.2.2, 7.2.2.1]
- atpG (NQP51_11040): ATP synthase F1 subunit gamma [K02115]
- atpH (NQP51_11030): ATP synthase F1 subunit delta [K02113]
- NQP51_09950: F0F1 ATP synthase subunit epsilon [K02114]
- atpB (NQP51_11015): F0F1 ATP synthase subunit A [K02108]
- NQP51_11025: F0F1 ATP synthase subunit B [K02109]
- atpE (NQP51_11020): ATP synthase F0 subunit C [K02110]
- NQP51_14800: inorganic diphosphatase [K01507; EC 3.6.1.1]
- ppk2 (NQP51_10880): polyphosphate kinase 2 [K22468; EC 2.7.4.34]
- ppk2 (NQP51_17605): polyphosphate kinase 2 [K22468; EC 2.7.4.34]
- ppk2 (NQP51_17610): polyphosphate kinase 2 [K22468; EC 2.7.4.34]

Name of this pathway: Oxidative phosphorylation - Polaribacter sejongensis
KEGG pathway pun00190
Class: Metabolism > Energy metabolism

[Modules complete in this genome]
- Cytochrome c oxidase, cbb3-type (M00156)
- Cytochrome c oxidase, prokaryotes (M00155)
- F-type ATPase, prokaryotes and chloroplasts (M00157)
